A KEGG organism pathway
Organism: Thioclava electrotropha (Prokaryotes > Bacteria > Alphaproteobacteria > Thioclava)
Projected from a reference pathway through KEGG orthologs, so not all of it need apply to this organism.

## Reactions
- 2-Hydroxy-2,4-pentadienoate => 4-Hydroxy-2-oxopentanoate. 2-Hydroxy-2,4-pentadienoate + H2O <=> 4-Hydroxy-2-oxopentanoate (R02601, EC 4.2.1.80). Catalysed by 2-oxopent-4-enoate/cis-2-oxohex-4-enoate hydratase: AKL02_008255.
- 4-Hydroxy-2-oxopentanoate => Pyruvate + Acetaldehyde. Acetaldehyde + Pyruvate <=> 4-Hydroxy-2-oxopentanoate (R00750, EC 4.1.3.39). Catalysed by 4-hydroxy-2-oxovalerate/4-hydroxy-2-oxohexanoate aldolase: dmpG (AKL02_008270).
- Acetaldehyde => Acetyl-CoA. Acetaldehyde + CoA + NAD+ <=> Acetyl-CoA + NADH + H+ (R00228, EC 1.2.1.10). Catalysed by acetaldehyde/propanal dehydrogenase: AKL02_008265.
- 2-Hydroxymuconate <=> gamma-Oxalocrotonate (R03966, EC 5.3.2.6). Catalysed by 4-oxalocrotonate tautomerase: AKL02_008240.
- gamma-Oxalocrotonate => 2-Hydroxy-2,4-pentadienoate. gamma-Oxalocrotonate <=> 2-Hydroxy-2,4-pentadienoate + CO2 (R02602, EC 4.1.1.77). Catalysed by 2-oxo-3-hexenedioate decarboxylase: dmpH (AKL02_008260).

## Other genes on the map
- AKL02_018115: hypothetical protein

Name of this pathway: Dioxin degradation - Thioclava electrotropha
KEGG pathway tec00621
Class: Metabolism > Xenobiotics biodegradation and metabolism

Dioxins and dioxin-like compounds, including PCDDs, PCDFs and PCBs, are persistent organic pollutants (POPs) that are resistant to environmental degradation. However, POPs can be degraded by certain microorganisms with acquisition of a novel set of enzymes, such as biphenyl degradation by Paraburkholderia xenovorans LB400 involving four novel enzymes encoded in operon-like structures. DDT, another POP, and carbazol are also known to be degraded in similar pathways.
